Organism: Lentinus brumalis. Proteins placed by automatic annotation (unreviewed entries).

Member: acyl-CoA oxidase (EC 1.3.3.6). Genes: OH76DRAFT_1403311 (A0A371DB18)
  a 2,3-saturated acyl-CoA + O2 = a (2E)-enoyl-CoA + H2O2 [RHEA:38959]

Pathway: peroxisomal fatty acid beta-oxidation (lipid metabolism) in Lentinus brumalis.
